Gut microbiome atlas model msp_1180: Pantothenate and CoA biosynthesis
Organism: unclassified RF39 Mollicutes (metagenomic species pangenome msp_1180)
6 reactions.
The model file names no subsystems; reactions are grouped by the subsystem or pathway that their identifiers have in BiGG, VMH, KEGG or MetaCyc, so a group may be only a fragment of its pathway.

- 2 Pyruvate + H+ -> CO2 + ALCTT in the cytosol. 2-Acetolactate pyruvate-lyase (carboxylating) (EC 2.2.1.6, 4.1.3.18), no gene assigned.
- 2,3-Dihydroxy-isovalerate -> H2O + 3-Methyl-2-oxobutanoate in the cytosol. 2,3-Dihydroxy-3-methylbutanoate hydro-lyase (EC 4.2.1.9), no gene assigned.
- H+ + (R)-4'-Phosphopantothenoyl-L-cysteine -> CO2 + Phosphopantetheine in the cytosol. N-[(R)-4'-Phosphopantothenoyl]-L-cysteine carboxy-lyase (EC 4.1.1.36), no gene assigned.
- ATP + Phosphopantetheine <-> PPi + Dephospho-CoA in the cytosol. ATP:pantetheine-4'-phosphate adenylyltransferase (EC 2.7.7.3), no gene assigned.
- ATP + Dephospho-CoA -> ADP + CoA in the cytosol. ATP:dephospho-CoA 3'-phosphotransferase (EC 2.7.1.24), no gene assigned.
- ATP + PAN -> ADP + 4-phosphopantothenate in the cytosol. ATP:pantothenate 4'-phosphotransferase (EC 2.7.1.33), no gene assigned.